One subsystem of 38626 (GEMsforTrophicLevels), a genome-scale metabolic model of Phascolarctos cinereus: 21 reactions and 16 genes.

reaction | equation | compartment | EC | gene rule | PMID
HMR_1945 | H+ + NADPH + O2 + pregnenolone → 17alpha-hydroxypregnenolone + H2O + NADP+ | endoplasmic reticulum | 1.14.99.9 | CYP17A1 | -
HMR_1960 | 17alpha-hydroxypregnenolone + NADPH + O2 ⇌ acetate + dehydroepiandrosterone + H2O + NADP+ | endoplasmic reticulum | 1.14.99.- | CYP17A1 or BCO2 | 7578007, 10049998
HMR_1973 | 4-androstene-3,17-dione + H+ + NADPH → NADP+ + testosterone | cytosol | 1.1.1.62, 1.1.1.64 | HSD17B8 or HSD17B2 or ENSPCIG00000011390 or HSD17B3 or HSD17B7 or HSD17B1 or LOC110211084 or HSD17B12 | 2197970, 8547185, 8075637, 9536209, 10049998
3-Oxo-5Alpha-Steroid 4-Dehydrogenase (NADP+) | H+ + NADPH + testosterone → 5-alpha-dihydrotestosterone + NADP+ | cytosol | 1.3.1.22 | SRD5A3 or SRD5A2 or SRD5A1 | 2339109, 1944596, 9208814, 17986282, 9536209
HMR_2025 | 5-alpha-dihydrotestosterone + H+ + sulfate ⇌ 5alpha-dihydrotestosterone-sulfate + H2O | cytosol | 3.1.6.2 | STS | 11886493
HMR_1974 | 4-androstene-3,17-dione + H+ + NADPH → NADP+ + testosterone | endoplasmic reticulum | 1.1.1.62, 1.1.1.64 | HSD17B8 or HSD17B2 or ENSPCIG00000011390 or HSD17B3 or HSD17B7 or HSD17B1 or LOC110211084 or HSD17B12 | 10049998
HMR_1977 | H+ + NADPH + testosterone → 5-alpha-dihydrotestosterone + NADP+ | endoplasmic reticulum | 1.3.1.22 | SRD5A3 or SRD5A2 or SRD5A1 | 2339109, 1944596, 9208814, 17986282, 9536209
Steryl-Sulfatase | 5-alpha-dihydrotestosterone + H+ + sulfate ⇌ H2O + 5alpha-dihydrotestosterone-sulfate | endoplasmic reticulum | 3.1.6.2 | STS | 11886493
Delta4-3-Oxosteroid 5Beta-Reductase | 4-androstene-3,17-dione + H+ + NADPH ⇌ 5alpha-androstane-3,17-dione + NADP+ | cytosol | 1.3.1.3, 1.3.99.6 | AKR1D1 | -
HMR_2015 | 4-androstene-3,17-dione + H+ + NADPH ⇌ 5alpha-androstane-3,17-dione + NADP+ | endoplasmic reticulum | 1.3.1.22 | SRD5A3 or SRD5A2 or SRD5A1 | -
HMR_2020 | androsterone sulfate + H2O ⇌ androsterone + H+ + sulfate | cytosol | 3.1.6.2 | STS | 2969800
Steryl-Sulfatase | H+ + sulfate + 5-alpha-dihydrotestosterone ⇌ H2O + 5alpha-dihydrotestosterone-sulfate | lysosome | 3.1.6.2 | STS | 11886493
Steryl-Sulfatase | H+ + sulfate + androsterone ⇌ H2O + androsterone sulfate | lysosome | 3.1.6.2 | STS | 2969800
Steryl-Sulfatase | androsterone + H+ + sulfate ⇌ H2O + androsterone sulfate | endoplasmic reticulum | 3.1.6.2 | STS | 2969800
Steroid 17Alpha-Monooxygenase | H+ + NADPH + O2 + pregnenolone → 17alpha-hydroxypregnenolone + H2O + NADP+ | cytosol | 1.14.99.9 | CYP17A1 | 10406467
17Alpha-Hydroxypregnenolone Acetaldehyde-Lyase | 17alpha-hydroxypregnenolone + 2 H+ + 2 NADPH + O2 → acetaldehyde + dehydroepiandrosterone + 2 H2O + 2 NADP+ | cytosol | 4.1.2.30 | CYP17A1 | 10406467, 9536209
HMR_1959 | 17alpha-hydroxypregnenolone + NADPH + O2 → acetate + dehydroepiandrosterone + H2O + NADP+ | cytosol | 1.14.99.- | CYP17A1 or BCO2 | 7578007, 10049998
Alcohol Sulfotransferase | 17alpha-hydroxypregnenolone + PAPS → 17alpha-hydroxypregnenolone sulfate + H+ + PAP | cytosol | 2.8.2.2 | SULT2B1 | 1606923, 10049998
HMR_1963 | 17alpha-hydroxypregnenolone sulfate + H2O → 17alpha-hydroxypregnenolone + H+ + sulfate | cytosol | 3.1.6.2 | STS | 1606923, 10049998
HMR_1952 | PAPS + pregnenolone → H+ + PAP + pregnenolone sulfate | cytosol | 2.8.2.2 | SULT2B1 | -
HMR_1953 | H2O + pregnenolone sulfate → H+ + pregnenolone + sulfate | cytosol | 3.1.6.2 | STS | 10049998, 1606923

Subsystem: Androgen metabolism